MapMan bin: Amino acid metabolism > amino acid degradation > arginine > cyanase (CYN)
Species: Zea mays
Database: MapMan bin assignment (MapMan store resource 537)
Identifier: 4.6.1.4
Parent bin: Amino acid metabolism > amino acid degradation > arginine

Genes assigned to this bin (1):
- LOC100284448 (Cyanate hydratase)
